Pathway: Quorum sensing - Natronomonas salina
KEGG pathway nsal02024
Organism: Natronomonas salina (Prokaryotes > Archaea > Methanobacteriota > Natronomonas)
The steps and any description are KEGG's general ones. This genome's genes are matched to them by orthology.
Class: Cellular Processes > Cellular community - prokaryotes

Quorum sensing (QS) is a regulatory system that allows bacteria to share information about cell density and adjust gene expression accordingly. All QS bacteria produce and release chemical signal molecules called autoinducers (AIs) that increase in concentration as a function of cell density. The most commonly studied AIs belong to one of the following three categories: acylated homoserine lactones, also referred to as AI-1, used by Gram-negative bacteria; peptide signals, used by Gram-positive bacteria; and AI-2, used by both Gram-negative and Gram-positive bacteria. QS can be divided into at least 4 steps: production of AIs by the bacterial cell; release of AIs, either actively or passively, into the surrounding environment; recognition of AIs by specific receptors; and leading to changes in gene regulation once they exceed a threshold concentration. The processes controlled by QS include virulence, competence, conjugation, antibiotic production, motility, sporulation, and biofilm formation.

## Genes
* pabB (HWV07_06300): aminodeoxychorismate synthase, component I [K01657; EC 4.1.3.27]
* trpE (HWV07_15755): anthranilate synthase component I [K01657; EC 4.1.3.27]
* HWV07_06305: aminodeoxychorismate/anthranilate synthase component II [K01658; EC 4.1.3.27]
* HWV07_15750: aminodeoxychorismate/anthranilate synthase component II [K01658; EC 4.1.3.27]
* HWV07_04075: ABC transporter substrate-binding protein [K01999]
* HWV07_08865: ABC transporter substrate-binding protein [K01999]
* HWV07_08870: ABC transporter substrate-binding protein [K01999]
* HWV07_09865: ABC transporter substrate-binding protein [K01999]
* HWV07_10965: ABC transporter substrate-binding protein [K01999]
* HWV07_13640: ABC transporter substrate-binding protein [K01999]
* HWV07_13910: ABC transporter substrate-binding protein [K01999]
* HWV07_19565: branched-chain amino acid ABC transporter permease [K01997]
* HWV07_04080: branched-chain amino acid ABC transporter permease [K01997]
* HWV07_08840: branched-chain amino acid ABC transporter permease [K01997]
* HWV07_09870: branched-chain amino acid ABC transporter permease [K01997]
* HWV07_10970: branched-chain amino acid ABC transporter permease [K01997]
* HWV07_13645: branched-chain amino acid ABC transporter permease [K01997]
* HWV07_13895: branched-chain amino acid ABC transporter permease [K01997]
* HWV07_08835: branched-chain amino acid ABC transporter permease [K01998]
* HWV07_19570: branched-chain amino acid ABC transporter permease [K01998]
* HWV07_04085: branched-chain amino acid ABC transporter permease [K01998]
* HWV07_10975: branched-chain amino acid ABC transporter permease [K01998]
* HWV07_13635: branched-chain amino acid ABC transporter permease [K01998]
* HWV07_13890: branched-chain amino acid ABC transporter permease [K01998]
* HWV07_09875: branched-chain amino acid ABC transporter permease [K01998]
* HWV07_19575: ABC transporter ATP-binding protein [K01995]
* HWV07_08830: ABC transporter ATP-binding protein [K01995]
* HWV07_04090: ABC transporter ATP-binding protein [K01995]
* HWV07_09880: ABC transporter ATP-binding protein [K01995]
* HWV07_10980: ABC transporter ATP-binding protein [K01995]
* HWV07_13650: ABC transporter ATP-binding protein [K01995]
* HWV07_13905: ABC transporter ATP-binding protein [K01995]
* HWV07_19580: ABC transporter ATP-binding protein [K01996]
* HWV07_04095: ABC transporter ATP-binding protein [K01996]
* HWV07_08825: ABC transporter ATP-binding protein [K01996]
* HWV07_09885: ABC transporter ATP-binding protein [K01996]
* HWV07_10985: ABC transporter ATP-binding protein [K01996]
* HWV07_13655: ABC transporter ATP-binding protein [K01996]
* HWV07_13900: ABC transporter ATP-binding protein [K01996]
* HWV07_04020: N-acyl homoserine lactonase family protein [K13075; EC 3.1.1.81]
* HWV07_01915: AMP-binding protein [K01897; EC 6.2.1.3]
* HWV07_02030: long-chain fatty acid--CoA ligase [K01897; EC 6.2.1.3]
* HWV07_02375: AMP-binding protein [K01897; EC 6.2.1.3]
* HWV07_06680: long-chain fatty acid--CoA ligase [K01897; EC 6.2.1.3]
* HWV07_07965: long-chain fatty acid--CoA ligase [K01897; EC 6.2.1.3]
* HWV07_09540: long-chain-fatty-acid--CoA ligase [K01897; EC 6.2.1.3]
* HWV07_10355: acyl--CoA ligase [K01897; EC 6.2.1.3]
* HWV07_13835: acyl--CoA ligase [K01897; EC 6.2.1.3]
* HWV07_13980: acyl--CoA ligase [K01897; EC 6.2.1.3]
* HWV07_14915: long-chain fatty acid--CoA ligase [K01897; EC 6.2.1.3]
* HWV07_03720: ABC transporter substrate-binding protein [K02035]
* HWV07_04540: ABC transporter substrate-binding protein [K02035]
* HWV07_05940: ABC transporter substrate-binding protein [K02035]
* HWV07_09970: peptide ABC transporter substrate-binding protein [K02035]
* HWV07_16005: ABC transporter substrate-binding protein [K02035]
* HWV07_03210: ABC transporter permease [K02033]
* HWV07_09965: ABC transporter permease [K02033]
* HWV07_15980: ABC transporter permease [K02033]
* HWV07_16010: ABC transporter permease [K02033]
* HWV07_03205: ABC transporter permease [K02034]
* HWV07_09960: ABC transporter permease [K02034]
* HWV07_15985: ABC transporter permease [K02034]
* HWV07_16015: ABC transporter permease [K02034]
* HWV07_09955: ABC transporter ATP-binding protein [K02031]
* HWV07_15990: ABC transporter ATP-binding protein [K02031]
* HWV07_16020: ABC transporter ATP-binding protein [K02031]
* HWV07_03200: ABC transporter ATP-binding protein [K02031]
* HWV07_09950: ABC transporter ATP-binding protein [K02032]
* HWV07_15995: ATP-binding cassette domain-containing protein [K02032]
* secY (HWV07_18555): preprotein translocase subunit SecY [K03076]
* ftsY (HWV07_07815): signal recognition particle-docking protein FtsY [K03110]
* ffh (HWV07_10210): signal recognition particle protein [K03106; EC 3.6.5.4]
* HWV07_01470: S8 family serine peptidase [K20486; EC 3.4.21.-]
